Chlorella Ohadii GEM (fayazsoleymani/c_ohadii_GEM): L-valine degradation II
Organism: Chlorella ohadii
3 reactions and 2 genes.

1. L-valine:2-oxoglutarate aminotransferase;branched chain amino acid transaminase;valine transaminase
   2-oxoglutarate + L-valine -> 3-methyl-2-oxobutanoate + L-glutamate  (cytoplasm)
   Genes: KAI7843526.1

2. L-valine:2-oxoglutarate aminotransferase;branched chain amino acid transaminase;valine transaminase_mitochondrion
   L-glutamate + 3-methyl-2-oxobutanoate -> L-valine + 2-oxoglutarate  (mitochondrion)
   Genes: KAI7837354.1

3. L-valine:2-oxoglutarate aminotransferase;branched chain amino acid transaminase;valine transaminase_mitochondrion, EC 2.6.1.42
   L-valine + 2-oxoglutarate -> L-glutamate + 3-methyl-2-oxobutanoate  (mitochondrion)
   Genes: KAI7837354.1 or KAI7843526.1 Closed in the default model.